A KEGG organism pathway
Organism: Nonlabens dokdonensis (Prokaryotes > Bacteria > Bacteroidota > Nonlabens)
Genes are placed on KEGG's reference pathway by orthology. The organism may not use every step.

Reactions:
3-Methyl-2-oxobutanoic acid => L-Valine. L-Valine + 2-Oxoglutarate <=> 3-Methyl-2-oxobutanoic acid + L-Glutamate (R01214, EC 2.6.1.42). Catalysed by branched-chain amino acid aminotransferase: ilvE (DDD_2842), DDD_3342.
(S)-3-Methyl-2-oxopentanoic acid => L-Isoleucine. L-Isoleucine + 2-Oxoglutarate <=> (S)-3-Methyl-2-oxopentanoic acid + L-Glutamate (R02199, EC 2.6.1.42). Catalysed by branched-chain amino acid aminotransferase: ilvE, DDD_3342.
3-Methyl-2-oxobutanoic acid => L-Valine. L-Valine + H2O + NAD+ <=> 3-Methyl-2-oxobutanoic acid + Ammonia + NADH + H+ (R01434, EC 1.4.1.9). Catalysed by leucine dehydrogenase: DDD_0408.
(S)-3-Methyl-2-oxopentanoic acid => L-Isoleucine. L-Isoleucine + NAD+ + H2O <=> (S)-3-Methyl-2-oxopentanoic acid + Ammonia + NADH + H+ (R02196, EC 1.4.1.9). Catalysed by leucine dehydrogenase: DDD_0408.
L-Leucine <=> 4-Methyl-2-oxopentanoate. L-Leucine + H2O + NAD+ <=> 4-Methyl-2-oxopentanoate + Ammonia + NADH + H+ (R01088, EC 1.4.1.9). Catalysed by leucine dehydrogenase: DDD_0408.
L-Leucine <=> 4-Methyl-2-oxopentanoate. L-Leucine + 2-Oxoglutarate <=> 4-Methyl-2-oxopentanoate + L-Glutamate (R01090, EC 2.6.1.42). Catalysed by branched-chain amino acid aminotransferase: ilvE, DDD_3342.

Name of this pathway: Valine, leucine and isoleucine biosynthesis - Nonlabens dokdonensis
KEGG pathway ndo00290
Class: Metabolism > Amino acid metabolism
